A KEGG organism pathway
Organism: Campylobacter pinnipediorum (Prokaryotes > Bacteria > Campylobacterota > Campylobacter)
The steps and any description are KEGG's general ones. This genome's genes are matched to them by orthology.

Reaction sequence 1:
(1) L-Aspartate => 4-Phospho-L-aspartate. ATP + L-Aspartate <=> ADP + 4-Phospho-L-aspartate (R00480, EC 2.7.2.4). Catalysed by aspartate kinase: lysC (CPIN18020_1126).
(2) 4-Phospho-L-aspartate => L-Aspartate 4-semialdehyde. L-Aspartate 4-semialdehyde + Orthophosphate + NADP+ <=> 4-Phospho-L-aspartate + NADPH + H+ (R02291, EC 1.2.1.11). Catalysed by aspartate-semialdehyde dehydrogenase: asd (CPIN18020_0835).
(3) L-Aspartate 4-semialdehyde <=> L-Homoserine. L-Homoserine + NAD+ <=> L-Aspartate 4-semialdehyde + NADH + H+ (R01773, EC 1.1.1.3). Catalysed by homoserine dehydrogenase: hom (CPIN18020_0138). Alternatively: L-Homoserine + NADP+ <=> L-Aspartate 4-semialdehyde + NADPH + H+ (R01775, EC 1.1.1.3). Catalysed by homoserine dehydrogenase: hom.
(4) L-Homoserine => O-Phospho-L-homoserine. ATP + L-Homoserine <=> ADP + O-Phospho-L-homoserine (R01771, EC 2.7.1.39). Catalysed by homoserine kinase: thrB (CPIN18020_1311).
(5) O-Phospho-L-homoserine => L-Threonine. O-Phospho-L-homoserine + H2O <=> L-Threonine + Orthophosphate (R01466, EC 4.2.3.1). Catalysed by threonine synthase: thrC (CPIN18020_0647).

Reaction sequence 2:
(1) 3-Phospho-D-glycerate <=> 3-Phosphonooxypyruvate. 3-Phospho-D-glycerate + NAD+ <=> 3-Phosphonooxypyruvate + NADH + H+ (R01513, EC 1.1.1.95). Catalysed by D-3-phosphoglycerate dehydrogenase / 2-oxoglutarate reductase: serA (CPIN18020_0787).
(2) 3-Phosphonooxypyruvate <=> O-Phospho-L-serine. O-Phospho-L-serine + 2-Oxoglutarate <=> 3-Phosphonooxypyruvate + L-Glutamate (R04173, EC 2.6.1.52). Catalysed by phosphoserine aminotransferase: serC (CPIN18020_1465).
(3) O-Phospho-L-serine => L-Serine. O-Phospho-L-serine + H2O <=> L-Serine + Orthophosphate (R00582, EC 3.1.3.3). Catalysed by phosphoserine phosphatase: serB (CPIN18020_1482).

Further reactions:
Glycine <=> L-Serine. 5,10-Methylenetetrahydrofolate + Glycine + H2O <=> Tetrahydrofolate + L-Serine (R00945, EC 2.1.2.1). Catalysed by glycine hydroxymethyltransferase: glyA (CPIN18020_1589).
L-Serine => Pyruvate. L-Serine <=> Pyruvate + Ammonia (R00220, EC 4.3.1.17, 4.3.1.19). Catalysed by L-serine dehydratase: sdaA (CPIN18020_1493); threonine dehydratase: ilvA (CPIN18020_0162).
L-Allothreonine => L-2-Amino-3-oxobutanoic acid. L-Allothreonine + NADP+ <=> L-2-Amino-3-oxobutanoic acid + NADPH + H+ (R10851, EC 1.1.1.381). Catalysed by 3-hydroxy acid dehydrogenase / malonic semialdehyde reductase: CPIN18020_0158.
L-Threonine => 2-Oxobutanoate. L-Threonine <=> 2-Oxobutanoate + Ammonia (R00996, EC 4.3.1.19). Catalysed by threonine dehydratase: ilvA.
L-Serine => Phosphatidylserine. CDP-diacylglycerol + L-Serine <=> CMP + Phosphatidylserine (R01800, EC 2.7.8.8). Catalysed by CDP-diacylglycerol---serine O-phosphatidyltransferase: pssA (CPIN18020_1223).
2-Phospho-D-glycerate <=> 3-Phospho-D-glycerate (R01518, EC 5.4.2.12). Catalysed by 2,3-bisphosphoglycerate-independent phosphoglycerate mutase: pgm (CPIN18020_0147).

Name of this pathway: Glycine, serine and threonine metabolism - Campylobacter pinnipediorum
KEGG pathway cpin00260
Class: Metabolism > Amino acid metabolism

Modules complete in this genome:
Serine biosynthesis, glycerate-3P => serine (M00020)
Threonine biosynthesis, aspartate => homoserine => threonine (M00018)
